Organism: Fusarium mexicanum. Proteins placed by automatic annotation (unreviewed entries).

Other members. Genes: FMEXI_7848 (A0A8H5IRQ2), FMEXI_891 (A0A8H5JKQ5)

Pathway: protein neddylation (protein modification) in Fusarium mexicanum.
